beta-Lactam resistance - Epilithonimonas vandammei
KEGG pathway eva01501
Organism: Epilithonimonas vandammei (Prokaryotes > Bacteria > Bacteroidota > Epilithonimonas)
The steps and any description are KEGG's general ones. This genome's genes are matched to them by orthology.
Only part of this genome's gene assignments is listed here.
Class: Human Diseases > Drug resistance: antimicrobial

The beta-lactam antibiotics are the most widely used group of antibiotics, which exert their effect by interfering with the structural crosslinking of peptidoglycans in bacterial cell walls. Over the past decades, a rapid increase in the number of beta-lactam-resistant clinical isolates is observed. Bacterial resistance to beta-lactam antibiotics can be achieved by any of the following strategies: producing inactivating enzymes called beta-lactamases, altering the beta-lactam targets of penicillin-binding proteins (PBPs), reducing transport of beta-lactams into the periplasmic space via changes in porins, and using the mechanisms for exclusion of beta-lactams by way of efflux pumps. Resistance may result from intrinsic properties of organisms, through gene mutations, and through plasmid- and transposon-specified genes.

Interactions and regulation (reference wiring, genes placed by orthology)
Key: -> activation, -| inhibition, => induced expression, =| repressed expression, --- binding, -+- dissociation, ..> indirect effect, -/- lost interaction, ... state change.
bla -| beta-Lactam antibiotics
beta-Lactam antibiotics -| EIB75_04770 [tolC]

Genes
EIB75_04770: TolC family protein [K12340]
bla (EIB75_00505): metallo-beta-lactamase class B [K17837; EC 3.5.2.6]
